Response to heavy metals

Organism: Sorghum bicolor
Source: Plant Reactome R-SBI-9618278; GO: response to abiotic stimulus (GO:0009628)

Inferred computationally, by protein orthology, from the curated rice pathway; names of forms and residue numbers follow that pathway's proteins.

Part of: Responses to stimuli: abiotic stimuli and stresses
Child pathways:
- Arsenic uptake and detoxification
- Response to Aluminum stress

Participating genes (sub-pathways included) (24): LOC110432874, LOC8054435, LOC8057969, LOC8057970, LOC8057971, LOC8057973, LOC8059751, LOC8060986, LOC8063812, LOC8065167, LOC8066474, LOC8066798, LOC8067767, LOC8068145, LOC8069924, LOC8073813, LOC8074023, LOC8076082, LOC8076568, LOC8078035, LOC8086226, NIP2-1, NIP2-2, SORBI_3009G023700